Organism: Rattus norvegicus (translated from human by orthology)
Evidence: text mining, prediction, high-throughput screens or automatic expansion of pathway diagrams; not curated as such by hand

Text-mined or predicted regulation:
1. Transcription factors without a cited paper, each regulates transcription of [this gene product]: A0A8I5ZMQ8, Egr1, Hnf4a, Mitf, Tfap2c [PAZAR, DoRothEA confidence D]; Usf2 [ReMap, DoRothEA confidence D]

Target: Slc38a8
Identifier: D4A0Y7